# RNA biosynthesis > RNA polymerase II-dependent transcription > transcription co-activation > TAF module shared with SAGA/TFIId complexes > component TAF5

Organism: Eucalyptus grandis
Source: MapMan bin assignment (PLAZA 5.0)

Genes assigned to this bin (1):
- LOC104437599 (transcription initiation factor TFIID subunit 5)

Identifier: 15.3.4.1.1
Parent bin: RNA biosynthesis > RNA polymerase II-dependent transcription > transcription co-activation > TAF module shared with SAGA/TFIId complexes
